D-Glutamine and D-glutamate metabolism in Vibrio rumoiensis
Subsystem of 76258.3 (emmamglass/ProbioticsAndWomensHealth), a genome-scale metabolic model of Vibrio rumoiensis. It holds 4 reactions and 6 genes.
The model file names no subsystems; reactions are grouped by the subsystem or pathway that their identifiers have in BiGG, VMH, KEGG or MetaCyc, so a group may be only a fragment of its pathway.
Gene identifiers with a prefix, such as lua:D4A81_12315, appear to be sequence matches in KEGG and can belong to other species.

1. Glutamate Racemase (rxn00193_c), EC 5.1.1.3
   L-Glutamate <-> D-Glutamate  (cytosol)
   Genes: lua:D4A81_12315 or vau:VANGNB10_cI0138

2. UDP-N-acetylmuramoyl-L-alanine:D-glutamate ligase(ADP-forming) (rxn02008_c), EC 6.3.2.9
   UDP-N-acetylmuramoyl-L-alanine + ATP + D-Glutamate -> UDP-N-acetylmuramoyl-L-alanyl-D-glutamate + ADP + Phosphate + H+  (cytosol)
   Genes: vpa:VP0458

3. UDP-N-acetylmuramate:L-alanine ligase (ADP-forming) (rxn02286_c), EC 6.3.2.8
   UDP-MurNAc + ATP + L-Alanine -> UDP-N-acetylmuramoyl-L-alanine + ADP + Phosphate + H+  (cytosol)
   Genes: abam:B1s21122_03805 or vpa:VP0461

4. D-Glutamine amidohydrolase (rxn01153_c), EC 3.5.1.2, 3.5.1.35, 3.5.1.38
   D-Glutamine + H2O -> NH3 + D-Glutamate  (cytosol)
   Genes: vas:GT360_02105

Genes: lua:D4A81_12315, vau:VANGNB10_cI0138, abam:B1s21122_03805, vpa:VP0461, vas:GT360_02105, vpa:VP0458